Degradation of flavonoids - Bacteroides intestinalis
KEGG pathway bis00946
Organism: Bacteroides intestinalis (Prokaryotes > Bacteria > Bacteroidota > Bacteroides)
The steps and any description are KEGG's general ones. This genome's genes are matched to them by orthology.
Class: Metabolism > Biosynthesis of other secondary metabolites

Flavonoids are polyphenolic compounds with the C6-C3-C6 skeleton structure. Natural flavonoids, including their O-glycoside and C-glycoside forms, are synthesized as plant secondary metabolites and thus ubiquitously found in foods of plant origin. Because of the potential health benefits of dietary flavonoids, there has been much interest in characterizing the involvement of gut microbiome and identifying key metabolites and their interactions. For example, equol metabolized from soy products is known to have estrogenic activity.

Reactions:
  Daidzin => Daidzein. Daidzin + H2O <=> Daidzein + beta-D-Glucose (R13051, EC 3.2.1.21). Catalysed by beta-glucosidase: DXK01_019555, DXK01_002480, DXK01_002555, bglX (DXK01_011185), DXK01_005890, DXK01_011595, DXK01_003930, bglX (DXK01_002960), DXK01_003035, DXK01_008695, DXK01_012840, DXK01_012955, DXK01_005260, DXK01_003420, DXK01_008735.
  Genistin => Genistein. Genistin + H2O <=> Genistein + beta-D-Glucose (R13052, EC 3.2.1.21). Catalysed by beta-glucosidase: DXK01_019555, DXK01_002480, DXK01_002555, bglX, DXK01_005890, DXK01_011595, DXK01_003930, DXK01_003035, DXK01_008695, DXK01_012840, DXK01_012955, DXK01_005260, DXK01_003420, DXK01_008735.
  Rutin => Isoquercitrin. Rutin + H2O <=> Isoquercitrin + beta-L-Rhamnose (R13063, EC 3.2.1.40). Catalysed by alpha-L-rhamnosidase: DXK01_005625, DXK01_001395, DXK01_008465.
  Isoquercitrin => Quercetin. Isoquercitrin + H2O <=> Quercetin + beta-D-Glucose (R13065, EC 3.2.1.21). Catalysed by beta-glucosidase: DXK01_019555, DXK01_002480, DXK01_002555, bglX, DXK01_005890, DXK01_011595, DXK01_003930, DXK01_003035, DXK01_008695, DXK01_012840, DXK01_012955, DXK01_005260, DXK01_003420, DXK01_008735.
  Naringin => Naringenin 7-O-beta-D-glucoside. Naringin + H2O <=> Naringenin 7-O-beta-D-glucoside + beta-L-Rhamnose (R13064, EC 3.2.1.40). Catalysed by alpha-L-rhamnosidase: DXK01_005625, DXK01_001395, DXK01_008465.
  Naringenin 7-O-beta-D-glucoside => Naringenin. Naringenin 7-O-beta-D-glucoside + H2O <=> Naringenin + beta-D-Glucose (R13081, EC 3.2.1.21). Catalysed by beta-glucosidase: DXK01_019555, DXK01_002480, DXK01_002555, bglX, DXK01_005890, DXK01_011595, DXK01_003930, DXK01_003035, DXK01_008695, DXK01_012840, DXK01_012955, DXK01_005260, DXK01_003420, DXK01_008735.
